Sp_047290_czfo targets
Spinacia oleracea, PlantRegMap

Method: promoter scan with the factor's binding motif, no further support

Genes with the motif in their promoter (736):
Sp_000290_rorc, Sp_000810_jzmr, Sp_000870_qjhi, Sp_001130_pfwr, Sp_001170_djxs, Sp_001180_nkdz, Sp_001811z67, Sp_002060_mady, Sp_002451z84, Sp_002460_sppy, Sp_002610_wxzy, Sp_002730_tzwu, Sp_003250_zcem, Sp_003410_jnqt, Sp_004431z143, Sp_004491z151, Sp_005060_cahi, Sp_005331z216, Sp_005351z293, Sp_005351z319, Sp_005351z354, Sp_005351z355, Sp_005930_fnou, Sp_006130_aegy, Sp_006610_cxoa,
Sp_006670_aqin, Sp_006700_wrhu, Sp_006881z422, Sp_006970_ufdg, Sp_006980_pyyh, Sp_007360_rrgt, Sp_007400_owzt, Sp_007700_hjnd, Sp_007860_sigc, Sp_008041z464, Sp_008690_hsej, Sp_008780_frur, Sp_009160_fttf, Sp_009240_gkae, Sp_009421z501, Sp_009480_aqxy, Sp_010440_mfgu, Sp_010581z550, Sp_010981z574, Sp_011350_afhe, Sp_011401z591, Sp_011420_xkst, Sp_011520_xmqu, Sp_011750_iqot, Sp_011970_iaoa,
Sp_012080_qfkp, Sp_012230_fcqy, Sp_013541z663, Sp_013930_qwaa, Sp_014081z678, Sp_014730_trif, Sp_015020_imqy, Sp_015730_nemi, Sp_016191z729, Sp_016361z738, Sp_016740_exhf, Sp_016930_qnsz, Sp_017500_ingi, Sp_017510_jcoz, Sp_017920_yrqg, Sp_018400_nujy, Sp_018421z798, Sp_019160_mjmc, Sp_019380_owgm, Sp_020220_trsu, Sp_020380_qzez, Sp_021190_czop, Sp_022140_azwk, Sp_022290_sqeq, Sp_022950_jkcz,
Sp_023230_ypps, Sp_023240_hcwg, Sp_023341z919, Sp_023450_haww, Sp_023750_tejd, Sp_023971z942, Sp_024751z968, Sp_025780_mhkr, Sp_026310_dstn, Sp_026810_gniw, Sp_026840_mryz, Sp_027560_ctte, Sp_028680_ntko, Sp_028850_mfwi, Sp_029211z1087, Sp_029261z1091, Sp_029430_dcec, Sp_029480_wphi, Sp_029840_tguk, Sp_029960_wuwk, Sp_030090_ryag, Sp_030520_cfge, Sp_030540_nxcr, Sp_030870_hojp, Sp_030960_nrqm,
Sp_031050_osoq, Sp_031540_qxoy, Sp_031630_ytso, Sp_032800_agfp, Sp_033310_txcc, Sp_033390_jheq, Sp_033570_ifye, Sp_033830_quqg, Sp_034161z1252, Sp_034161z1253, Sp_034161z1267, Sp_034161z1277, Sp_034540_cizf, Sp_034640_jxfg, Sp_034920_hsit, Sp_034980_ztyu, Sp_035250_twet, Sp_035551z1364, Sp_035670_czfw, Sp_036330_oehq, Sp_036380_yqtj, Sp_036510_mrfq, Sp_036750_moji, Sp_036850_hsfq, Sp_037130_rhyn,
Sp_037520_gxcn, Sp_037581z1435, Sp_037651z1441, Sp_037780_emxa, Sp_039840_utkd, Sp_040660_isdo, Sp_040910_rhaa, Sp_041491z1560, Sp_042091z1591, Sp_042141z1594, Sp_042530_wrda, Sp_042571z1622, Sp_042770_ktju, Sp_043010_ajko, Sp_043021z1634, Sp_043580_ptof, Sp_043581z1655, Sp_044590_aoey, Sp_045460_ruwi, Sp_045860_ocnu, Sp_045970_eima, Sp_045980_xdsw, Sp_046001z1711, Sp_046721z1734, Sp_046980_mwoo,
Sp_047080_smdd, Sp_047090_yrpy, Sp_047510_xxss, Sp_047580_farz, Sp_047780_fsad, Sp_048030_ewqa, Sp_048200_tzyh, Sp_048230_nyuy, Sp_048900_gzok, Sp_049010_xxhz, Sp_049160_fmaf, Sp_050240_ueda, Sp_050810_qjgh, Sp_051060_yoad, Sp_051590_nczx, Sp_052550_amjc, Sp_052551z1907, Sp_052570_dwtm, Sp_052600_uoni, Sp_053190_htoo, Sp_053361z1933, Sp_053640_tzss, Sp_053650_ikcg, Sp_053690_wmww, Sp_054490_zikq,
Sp_055630_fiks, Sp_055670_rnri, Sp_055810_tedm, Sp_056001z2021, Sp_056240_sdei, Sp_056320_edzn, Sp_056340_iarj, Sp_056620_kdnk, Sp_056760_rown, Sp_056800_nksd, Sp_057961z2095, Sp_058750_jmcr, Sp_058940_sanm, Sp_059280_uxre, Sp_060070_kjnj, Sp_060480_kmfi, Sp_060910_shki, Sp_061770_jizw, Sp_061850_owdy, Sp_061960_hxsn, Sp_061980_wfof, Sp_062450_shtp, Sp_063340_xkra, Sp_063590_hspp, Sp_063760_cifq,
Sp_064010_rigw, Sp_064531z2289, Sp_064600_smnp, Sp_066170_jdzd, Sp_066340_jato, Sp_066460_qnri, Sp_066990_kyom, Sp_067340_gdtr, Sp_067490_fgfn, Sp_067660_ujpt, Sp_067720_upzk, Sp_067790_itun, Sp_067931z2375, Sp_068470_qojh, Sp_068530_fodn, Sp_068771z2406, Sp_068830_gruq, Sp_069020_iqsw, Sp_069160_knhj, Sp_069600_uhed, Sp_069691z2425, Sp_070320_djmg, Sp_070810_ipti, Sp_071200_troc, Sp_071221z2478,
Sp_071901z2510, Sp_071951z2520, Sp_072610_ptgz, Sp_072800_idme, Sp_073430_uuws, Sp_073610_hgpx, Sp_073630_ensw, Sp_073940_eoks, Sp_075281z2637, Sp_075320_pizq, Sp_075451z2652, Sp_075460_tkdn, Sp_075670_wces, Sp_075750_ykge, Sp_076700_dapp, Sp_077351z2685, Sp_077490_xxys, Sp_077520_pqrz, Sp_078571z2718, Sp_079260_kmfz, Sp_079420_oity, Sp_079950_sjfz, Sp_080380_rkew, Sp_080400_wsss, Sp_080900_wmxk,
Sp_080980_uqkz, Sp_081020_eefa, Sp_081370_weut, Sp_081990_ffgm, Sp_082130_iftn, Sp_082550_rgfa, Sp_083461z2954, Sp_083461z2973, Sp_083510_fzfq, Sp_084190_cwid, Sp_084330_xwac, Sp_084350_ngjd, Sp_085781z3037, Sp_085910_nhpo, Sp_085920_amst, Sp_086380_kche, Sp_086660_qgdm, Sp_086690_rtfa, Sp_087670_pyci, Sp_088031z3109, Sp_088250_sowy, Sp_088960_ohox, Sp_089230_tjyt, Sp_089470_eaxm, Sp_089510_zcfm,
Sp_089610_jihi, Sp_089620_qnin, Sp_089920_nacf, Sp_090500_umeg, Sp_090980_fpms, Sp_091961z3252, Sp_092270_gpmr, Sp_092311z3266, Sp_092340_donr, Sp_092480_kjxr, Sp_092570_ctak, Sp_094110_hwre, Sp_094990_wzfy, Sp_095140_ppox, Sp_095340_onkh, Sp_095541z3424, Sp_095690_yhmh, Sp_096190_geci, Sp_096210_hpjc, Sp_096250_iyex, Sp_096591z3455, Sp_097250_jgor, Sp_097280_sxre, Sp_097571z3503, Sp_097690_yfmn,
Sp_098800_ideh, Sp_100130_hsqu, Sp_100601z3633, Sp_100740_tugr, Sp_102070_fnzh, Sp_102820_mdft, Sp_103290_pawi, Sp_103820_iwzi, Sp_103980_hnfp, Sp_104871z3799, Sp_104921z3801, Sp_104990_ctnw, Sp_106090_kkep, Sp_106550_ewjs, Sp_107100_nqna, Sp_107171z3885, Sp_107341z3961, Sp_107981z3987, Sp_108131z4004, Sp_109360_eroi, Sp_109380_faao, Sp_109851z4086, Sp_110600_inta, Sp_110760_ueau, Sp_110880_aptz,
Sp_111021z4150, Sp_111421z4200, Sp_111820_tkwo, Sp_111890_zaic, Sp_112370_fkkk, Sp_112910_ifpg, Sp_113530_ircr, Sp_114010_uhnk, Sp_114470_msce, Sp_114820_izqp, Sp_114940_hune, Sp_114960_gtsx, Sp_115000_rxaw, Sp_115100_egpq, Sp_116680_ufpz, Sp_116820_oodk, Sp_116850_ajsm, Sp_117920_sfpa, Sp_118100_fagm, Sp_118161z4503, Sp_118171z4505, Sp_119330_wqmx, Sp_119960_ioau, Sp_120090_pwut, Sp_121651z4614,
Sp_122230_wuut, Sp_122250_zmky, Sp_122611z4656, Sp_122680_dqan, Sp_123430_incz, Sp_123480_yoww, Sp_124381z4707, Sp_124910_zxnq, Sp_124921z4726, Sp_125150_qmzj, Sp_125511z4749, Sp_125571z4753, Sp_125590_osmk, Sp_125591z4756, Sp_126180_pazp, Sp_126560_sidu, Sp_126750_ajfm, Sp_126880_azjn, Sp_126891z4817, Sp_127831z4867, Sp_128000_grou, Sp_128120_imok, Sp_128890_koos, Sp_129230_kfek, Sp_129241z4915,
Sp_129330_hawf, Sp_129401z4926, Sp_130300_kkaw, Sp_130400_fokr, Sp_130410_zudu, Sp_130950_yqhm, Sp_131000_jnxq, Sp_131770_kjjj, Sp_131781z5025, Sp_132510_stum, Sp_132571z5055, Sp_132721z5059, Sp_132891z5062, Sp_132981z5068, Sp_133280_ntuf, Sp_134370_rrxp, Sp_135700_qzzx, Sp_135730_dxzz, Sp_136080_ncyu, Sp_136150_sgqj, Sp_137300_ruhx, Sp_137530_cknm, Sp_137731z5265, Sp_137860_ccnf, Sp_138350_ysim,
Sp_138570_dtxk, Sp_138680_azhi, Sp_140350_udcm, Sp_142080_occd, Sp_142590_wmne, Sp_142821z5502, Sp_143230_xujk, Sp_144320_eyfe, Sp_144860_ytxi, Sp_145300_pduz, Sp_145530_uwyo, Sp_145560_qwhp, Sp_145720_ajod, Sp_145780_wrgn, Sp_146351z5692, Sp_146400_pztt, Sp_146491z5695, Sp_146890_pize, Sp_147820_pwmt, Sp_148280_ocia, Sp_148740_kgtp, Sp_149040_jdsh, Sp_149471z5872, Sp_149920_tczp, Sp_149990_dczd,
Sp_150310_hitq, Sp_150790_whuc, Sp_151341z5951, Sp_151601z5963, Sp_151650_uats, Sp_151671z5967, Sp_152460_apwm, Sp_153021z6041, Sp_153160_pxhz, Sp_153310_rcun, Sp_153420_qham, Sp_153450_gmir, Sp_153540_hitc, Sp_153971z6091, Sp_154250_sidm, Sp_154380_osza, Sp_154491z6114, Sp_154850_ifrq, Sp_154880_odzx, Sp_155200_cste, Sp_155331z6195, Sp_155480_iagh, Sp_155521z6203, Sp_155640_mdro, Sp_155730_itzi,
Sp_156101z6245, Sp_156101z6265, Sp_156140_eqhq, Sp_156430_enju, Sp_156771z6297, Sp_157250_jemf, Sp_157351z6348, Sp_158811z6478, Sp_158930_cari, Sp_159470_supg, Sp_159800_iypr, Sp_160141z6581, Sp_160330_ooma, Sp_160481z6605, Sp_161780_fmti, Sp_162080_eqrc, Sp_162370_wwur, Sp_162450_ttyt, Sp_162570_wwig, Sp_162670_hzuh, Sp_163811z6824, Sp_163911z6835, Sp_164281z6886, Sp_164291z6926, Sp_164301z6954,
Sp_164801z7044, Sp_164801z7093, Sp_164801z7114, Sp_165191z7154, Sp_165841z7188, Sp_165851z7202, Sp_165851z7217, Sp_166201z7245, Sp_166211z7248, Sp_166650_kasg, Sp_167110_nyfk, Sp_167271z7322, Sp_169260_jaof, Sp_169320_mdpz, Sp_169420_jssj, Sp_169540_akgo, Sp_169790_ixyo, Sp_169800_akwn, Sp_170120_soui, Sp_171080_nmqu, Sp_171150_zken, Sp_171170_kojx, Sp_171301z7567, Sp_171651z7617, Sp_171651z7619,
Sp_171750_iiic, Sp_171950_fisf, Sp_173070_xrri, Sp_173561z7789, Sp_173721z7796, Sp_174021z7827, Sp_174021z7867, Sp_174701z7915, Sp_174920_aaje, Sp_175201z7957, Sp_175910_iysx, Sp_176340_yxwm, Sp_176341z8034, Sp_176520_wwnd, Sp_176540_ffru, Sp_176690_aofx, Sp_177000_tima, Sp_177460_xmja, Sp_177510_rknn, Sp_177721z8103, Sp_177810_jajc, Sp_178041z8125, Sp_178050_naii, Sp_178360_wjwf, Sp_178490_cdsd,
Sp_178690_yeoq, Sp_179340_judq, Sp_179440_hqfj, Sp_179931z8253, Sp_180011z8256, Sp_180181z8288, Sp_180620_shas, Sp_180671z8341, Sp_180671z8356, Sp_180710_fncr, Sp_180911z8396, Sp_180911z8400, Sp_180920_fgze, Sp_181800_ireg, Sp_181920_cpoc, Sp_182421z8532, Sp_182871z8555, Sp_183131z8627, Sp_183131z8628, Sp_184121z8854, Sp_184121z8858, Sp_184121z8860, Sp_184710_hwyp, Sp_184720_dcjn, Sp_184740_ksfi,
Sp_185050_wsmq, Sp_185750_ftti, Sp_186240_nwkx, Sp_186420_cwdp, Sp_186681z9082, Sp_187220_zcpw, Sp_187470_numm, Sp_187531z9155, Sp_187540_rgkj, Sp_187941z9181, Sp_187970_zcjr, Sp_188370_rokx, Sp_188660_euxp, Sp_189281z9393, Sp_189550_rsyj, Sp_189581z9419, Sp_189731z9494, Sp_190351z9603, Sp_190351z9613, Sp_190361z9618, Sp_190361z9621, Sp_190361z9622, Sp_190571z9668, Sp_190821z9683, Sp_191001z9694,
Sp_191260_pgsc, Sp_191450_ttik, Sp_191810_ikat, Sp_191860_hhtu, Sp_192060_zzxq, Sp_192481z9899, Sp_192680_ikog, Sp_192891z9939, Sp_193120_trsy, Sp_193240_sogr, Sp_193781z10016, Sp_193781z9994, Sp_193781z9995, Sp_195631z10260, Sp_195651z10278, Sp_195820_kunu, Sp_195870_tyko, Sp_195890_gqok, Sp_195910_nzjj, Sp_196060_mtnk, Sp_196261z10354, Sp_196630_pyjn, Sp_196731z10392, Sp_196821z10397, Sp_197550_scpc,
Sp_197551z10544, Sp_197551z10556, Sp_197720_oynz, Sp_197801z10596, Sp_197971z10605, Sp_198730_nohz, Sp_199030_hfxx, Sp_199571z10811, Sp_199591z10905, Sp_199920_tsdo, Sp_201940_gpre, Sp_202260_nmdf, Sp_202730_niqq, Sp_202921z11302, Sp_202921z11322, Sp_202921z11370, Sp_202921z11381, Sp_202921z11406, Sp_202921z11416, Sp_202921z11427, Sp_202931z11451, Sp_203170_eyqr, Sp_203181z11535, Sp_203351z11569, Sp_203431z11580,
Sp_204011z11690, Sp_204011z11691, Sp_204421z11749, Sp_204541z11792, Sp_205070_ddui, Sp_205091z11885, Sp_205100_aeux, Sp_205550_yngr, Sp_205590_jons, Sp_205690_wjat, Sp_206070_uadh, Sp_206620_godp, Sp_206630_dpny, Sp_207481z12172, Sp_207811z12270, Sp_207821z12300, Sp_207821z12343, Sp_207821z12354, Sp_207821z12373, Sp_207821z12374, Sp_207821z12418, Sp_207821z12419, Sp_207981z12466, Sp_207981z12467, Sp_208001z12474,
Sp_208001z12475, Sp_208001z12482, Sp_208001z12483, Sp_208031z12558, Sp_208031z12583, Sp_208031z12595, Sp_208041z12643, Sp_208071z12784, Sp_208211z13231, Sp_208211z13237, Sp_208211z13257, Sp_208211z13284, Sp_208231z13316, Sp_208231z13331, Sp_208231z13332, Sp_208231z13339, Sp_208231z13366, Sp_208231z13393, Sp_208231z13394, Sp_208241z13464, Sp_208251z13526, Sp_208251z13530, Sp_208251z13531, Sp_208251z13566, Sp_208251z13609,
Sp_208261z13642, Sp_208351z13764, Sp_208391z13809, Sp_208391z13810, Sp_208391z13831, Sp_208391z13867, Sp_208391z13872, Sp_208410_kizy, Sp_208431z13917, Sp_208431z13920, Sp_208431z13939, Sp_208431z13947, Sp_208441z13966, Sp_208441z13983, Sp_208441z13990, Sp_208471z14080, Sp_208471z14083, Sp_208591z14504, Sp_208731z14814, Sp_208741z14827, Sp_208741z14829, Sp_208741z14830, Sp_208781z15074, Sp_208801z15119, Sp_208801z15120,
Sp_208821z15182, Sp_208821z15234, Sp_208851z15257, Sp_208951z15432, Sp_208951z15468, Sp_208981z15536, Sp_209231z15969, Sp_209271z16086, Sp_209581z16330, Sp_209581z16345, Sp_209751z16525, Sp_209751z16526, Sp_209801z16577, Sp_209881z16652, Sp_209981z16729, Sp_210211z16855, Sp_210401z17020, Sp_210981z17350, Sp_211441z17541, Sp_211691z17664, Sp_211821z17715, Sp_211990_qsxc, Sp_212250_efqh, Sp_212571z18014, Sp_212690_gsoc,
Sp_213060_tqwm, Sp_213140_oifa, Sp_213211z18107, Sp_213241z18109, Sp_213350_pdtk, Sp_213430_epsk, Sp_213471z18132, Sp_213891z18207, Sp_214060_csna, Sp_214430_ecai, Sp_214910_pgtf
